Organism: Reinekea thalattae. Proteins placed by automatic annotation (unreviewed entries).

Sub-pathway: dUMP from dCTP (dUTP route)
Step 2 of 2: dUTP diphosphatase (EC 3.6.1.23). Genes: dut (FME95_09905, A0A5C8ZBK7)
  dUTP + H2O = dUMP + diphosphate + H(+) [RHEA:10248]

Pathway: dUMP biosynthesis (pyrimidine metabolism) in Reinekea thalattae.
